One subsystem of AGORA2 Prevotella buccalis DNF00853, a genome-scale metabolic model of Prevotella buccalis DNF00853, version 2.01: 15 reactions and 12 genes.
Reactions are grouped by the subsystem they have in other AGORA2 strains.

1. L-aspartate oxidase, EC 1.4.3.16
   L-aspartate + Water + O2 → Hydrogen peroxide + Ammonium + Oxaloacetate  (cytoplasm)
   Genes: HMPREF2137_RS02560

2. L-aspartate oxidase, EC 1.4.3.16
   L-aspartate + Fumarate → proton + Iminoaspartate + Succinate  (cytoplasm)

3. quinolinate synthase, EC 4.1.99.-
   Dihydroxyacetone phosphate + Iminoaspartate → 2 Water + hydrogenphosphate + quinolinate(2-)  (cytoplasm)
   Genes: HMPREF2137_RS02555

4. Nicotinate-Nucleotide Diphosphorylase (Carboxylating), EC 2.4.2.19
   2 proton + 5-Phospho-alpha-D-ribose 1-diphosphate + quinolinate(2-) → Carbon dioxide + Nicotinate D-ribonucleotide + Diphosphate  (cytoplasm)
   Genes: HMPREF2137_RS02550

5. Nicotinate-Nucleotide Adenylyltransferase, EC 2.7.7.1, 2.7.7.18
   ATP + proton + Nicotinate D-ribonucleotide → Deamino-NAD+ + Diphosphate  (cytoplasm)
   Genes: HMPREF2137_RS09880

6. NAD synthase (nh3), EC 6.3.1.5, 6.3.5.1
   ATP + Deamino-NAD+ + Ammonium → AMP + proton + Nicotinamide adenine dinucleotide + Diphosphate  (cytoplasm)
   Genes: HMPREF2137_RS04705

7. NAD Synthase (Glutamine-Hydrolysing), EC 6.3.5.1
   ATP + Deamino-NAD+ + L-glutamine + Water → AMP + L-glutamate + proton + Nicotinamide adenine dinucleotide + Diphosphate  (cytoplasm)
   Genes: HMPREF2137_RS04705

8. Nicotinate-nucleotide dimethylbenzimidazole phosphoribosyltransferase, EC 2.4.2.21
   5,6-Dimethylbenzimidazole + Nicotinate D-ribonucleotide → N1-(5-Phospho-alpha-D-ribosyl)-5,6-dimethylbenzimidazole + proton + Nicotinate  (cytoplasm)

9. NAPRTase, EC 2.4.2.11
   proton + Nicotinate + 5-Phospho-alpha-D-ribose 1-diphosphate → Nicotinate D-ribonucleotide + Diphosphate  (cytoplasm)
   Genes: HMPREF2137_RS03270

10. Nicotinate D-Ribonucleotide Phosphohydrolase, EC 3.1.3.-, 3.1.3.5
   Water + Nicotinate D-ribonucleotide → Nicotinate D-ribonucleoside + hydrogenphosphate  (cytoplasm)
   Genes: HMPREF2137_RS02820 or HMPREF2137_RS00555 or HMPREF2137_RS00550

11. nucleotide phosphatase, EC 2.4.2.1
   proton + Nicotinate + alpha-D-Ribose 1-phosphate ⇌ Nicotinate D-ribonucleoside + hydrogenphosphate  (cytoplasm)
   Genes: HMPREF2137_RS01715 or HMPREF2137_RS05380

12. L-aspartate oxidase, EC 1.4.3.16
   L-aspartate + O2 → Hydrogen peroxide + proton + Iminoaspartate  (cytoplasm)
   Genes: HMPREF2137_RS02560

13. NAD Kinase, EC 2.7.1.23
   ATP + Nicotinamide adenine dinucleotide → ADP + proton + Nicotinamide adenine dinucleotide phosphate  (cytoplasm)
   Genes: HMPREF2137_RS06320

14. NAD kinase (dTTP), EC 2.7.1.23
   dTTP + Nicotinamide adenine dinucleotide → dTDP + proton + Nicotinamide adenine dinucleotide phosphate  (cytoplasm)
   Genes: HMPREF2137_RS06320

15. Purine-Nucleoside Phosphorylase, EC 2.4.2.-, 2.4.2.1
   hydrogenphosphate + N-Ribosylnicotinamide ⇌ proton + Nicotinamide + alpha-D-Ribose 1-phosphate  (cytoplasm)
   Genes: HMPREF2137_RS05380 or HMPREF2137_RS01715

Genes: HMPREF2137_RS02560, HMPREF2137_RS06320, HMPREF2137_RS04705, HMPREF2137_RS03270, HMPREF2137_RS09880, HMPREF2137_RS02550, HMPREF2137_RS01715, HMPREF2137_RS05380, HMPREF2137_RS02820, HMPREF2137_RS00555, HMPREF2137_RS00550, HMPREF2137_RS02555

Subsystem: NAD metabolism